MapMan bin: Chromatin organisation > chromatin remodeling complexes > ATPase core components > Rad54-like group > DRD1 chromatin remodeling factor
Species: Arabidopsis thaliana
Database: MapMan bin assignment (Mercator4 X4, Ensembl Plants 39)
Identifier: 12.4.1.3.3
Parent bin: Chromatin organisation > chromatin remodeling complexes > ATPase core components > Rad54-like group

Genes assigned to this bin (1):
- DRD1 (SNF2 domain-containing protein / helicase domain-containing protein)
